L-valine biosynthesis in Ciceribacter lividus

Class: Amino-acid biosynthesis. Proteins placed by automatic annotation (unreviewed entries).

Sub-pathway: L-valine from pyruvate
Step 1 of 4: acetolactate synthase (EC 2.2.1.6). Genes: DFR48_101437 (A0A6I7HRQ9), DFR48_101438 (A0A6I7HUD4)
  2 pyruvate + H(+) = (2S)-2-acetolactate + CO2 [RHEA:25249]
Step 2 of 4: ketol-acid reductoisomerase (NADP(+)) (EC 1.1.1.86); ketol-acid reductoisomerase [NAD(P)(+)] (EC 1.1.1.383). Genes: ilvC (DFR48_101463, A0A6I7HST1)
  (2R)-2,3-dihydroxy-3-methylbutanoate + NADP(+) = (2S)-2-acetolactate + NADPH + H(+) [RHEA:22068]
  (2R,3R)-2,3-dihydroxy-3-methylpentanoate + NADP(+) = (S)-2-ethyl-2-hydroxy-3-oxobutanoate + NADPH + H(+) [RHEA:13493]
Step 3 of 4: dihydroxy-acid dehydratase (EC 4.2.1.9). Genes: ilvD (DFR48_102441, A0A6I7HRN2)
  (2R)-2,3-dihydroxy-3-methylbutanoate = 3-methyl-2-oxobutanoate + H2O [RHEA:24809]
  (2R,3R)-2,3-dihydroxy-3-methylpentanoate = (S)-3-methyl-2-oxopentanoate + H2O [RHEA:27694]
Step 4 of 4: branched-chain-amino-acid transaminase (EC 2.6.1.42). Genes: DFR48_10231 (A0A6I7HP59)
  L-isoleucine + 2-oxoglutarate = (S)-3-methyl-2-oxopentanoate + L-glutamate [RHEA:24801]
  L-valine + 2-oxoglutarate = 3-methyl-2-oxobutanoate + L-glutamate [RHEA:24813]
  L-leucine + 2-oxoglutarate = 4-methyl-2-oxopentanoate + L-glutamate [RHEA:18321]
